AGORA2 Klebsiella oxytoca CAV1099: genome-scale metabolic model of Klebsiella oxytoca CAV1099 (version 2.01)
AGORA2 reconstructs the metabolism of human-associated microbes: drafts from KBase/ModelSEED refined with the DEMETER pipeline (Heinken et al. 2023, PMID 36658342).

The model has 1882 reactions, 1567 metabolites and 1081 genes. Metabolites by compartment: cytoplasm 1199, extracellular 184, periplasm 184.
Reactions are grouped by the subsystem they have in other AGORA2 strains.

Subsystems (reactions, genes):
- Transport, periplasmatic: 408, 0
- Exchange/demand reaction: 194, 109
- Glycerophospholipid metabolism: 191, 33
- Fatty acid synthesis: 119, 22
- Nucleotide interconversion: 69, 52
- Cell wall biosynthesis: 45, 24
- Arginine and proline metabolism: 35, 48
- Glycolysis/gluconeogenesis: 35, 61
- Lipopolysaccharide biosynthesis: 30, 19
- Valine, leucine, and isoleucine metabolism: 29, 31
- Pentose phosphate pathway: 29, 53
- Pyruvate metabolism: 28, 50
- Methionine and cysteine metabolism: 27, 27
- Vitamin B12 metabolism: 27, 20
- Citric acid cycle: 24, 33
- Glycine, serine, alanine, and threonine metabolism: 24, 33
- Respiration: 24, 13
- Phenylalanine metabolism: 23, 30
- Pyrimidine synthesis: 23, 20
- Ubiquinone and other terpenoid-quinone biosynthesis: 22, 17
- Starch and sucrose metabolism: 22, 23
- Folate metabolism: 21, 18
- Peptide metabolism: 18, 8
- NAD metabolism: 18, 20
- Fructose and mannose metabolism: 18, 26
- Pentose and glucuronate interconversions: 17, 21
- Purine catabolism: 15, 18
- Aminosugar metabolism: 15, 18
- Histidine metabolism: 15, 14
- Terpenoid backbone biosynthesis: 15, 9
- Pyrimidine catabolism: 14, 12
- Glyoxylate and dicarboxylate metabolism: 14, 25
- Tyrosine metabolism: 13, 25
- Vitamin B6 metabolism: 13, 14
- Purine synthesis: 13, 12
- Vitamin B2 metabolism: 13, 13
- Benzoate degradation: 12, 15
- CoA synthesis: 11, 13
- Alanine and aspartate metabolism: 11, 20
- Galactose metabolism: 11, 14
- Glutamate metabolism: 10, 13
- Tryptophan metabolism: 10, 14
- Inositol phosphate metabolism: 9, 10
- Butanoate metabolism: 9, 10
- Thiamine metabolism: 9, 9
- Heme synthesis: 9, 8
- Glutathione metabolism: 8, 14
- Fatty acid oxidation: 8, 14
- Lysine metabolism: 8, 8
- Propanoate metabolism: 7, 18
- Urea cycle: 7, 7
- Biotin metabolism: 7, 11
- Others: 7, 10
- Sulfur metabolism: 7, 10
- Ascorbate and aldarate metabolism: 6, 4
- Unassigned: 6, 14
- Beta-alanine metabolism: 4, 5
- Nucleotide salvage pathway: 4, 4
- Cholesterol metabolism: 4, 3
- Plant polysaccharide degradation: 4, 2
- Naphthalene degradation: 4, 2
- Tetrahydrobiopterin metabolism: 3, 2
- Nitrogen metabolism: 3, 2
- ROS detoxification: 3, 7
- Polycyclic aromatic hydrocarbon degradation: 2, 1
- Biosynthesis of siderophore group nonribosomal peptides: 2, 4
- Nucleotide sugar metabolism: 2, 4
- tRNA Charging: 2, 2
- Drug metabolism: 2, 0
- Carbon fixation pathways in prokaryotes: 1, 2
- Aminobenzoate degradation: 1, 1
- Methane metabolism: 1, 2
- Phosphonate and phosphinate metabolism: 1, 1
- Miscellaneous: 1, 3
- Squalene and cholesterol synthesis: 1, 1
- Aminophosphonate metabolism: 1, 1
- Oxidative phosphorylation: 1, 2
- Lipoate metabolism: 1, 3
- Selenoamino acid metabolism: 1, 1
- Reactions with no subsystem: 1, 0